Organism: Fragaria vesca
Source: MapMan bin assignment (PLAZA 5.0)

Component GET3 (1):
FvH4_7g12910

Component GET1 (2):
FvH4_1g10350, FvH4_1g10370

GET4-GET5 scaffold subcomplex (4):
FvH4_2g26830, FvH4_2g26840, FvH4_7g20132, FvH4_7g20140

MapMan bin: Protein translocation > endoplasmic reticulum > GET post-translational insertion system
Identifier: 23.3.2
Parent bin: Protein translocation > endoplasmic reticulum
Child terms with annotated genes: Protein translocation > endoplasmic reticulum > GET post-translational insertion system > component GET3 (1); Protein translocation > endoplasmic reticulum > GET post-translational insertion system > component GET1 (2); Protein translocation > endoplasmic reticulum > GET post-translational insertion system > GET4-GET5 scaffold subcomplex (4)
